Organism: Macaca mulatta

Ligands in cell-cell communication lists:
1. EFNB2: listed by ConnectomeDB2025; inferred from the human pair; PMID 15745950

Receptor: GRM5